FMN biosynthesis in Cohnella endophytica

Class: Cofactor biosynthesis. Proteins placed by automatic annotation (unreviewed entries).

Sub-pathway: FMN from riboflavin (ATP route)
Step 1 of 1: riboflavin kinase (EC 2.7.1.26); FAD synthase (EC 2.7.7.2). Genes: D7Z26_09985 (A0A494XY56)
  riboflavin + ATP = FMN + ADP + H(+) [RHEA:14357]
  FMN + ATP + H(+) = FAD + diphosphate [RHEA:17237]
